# Phosphotransferase system (PTS) - Citrobacter youngae
KEGG pathway cyo02060
Organism: Citrobacter youngae (Prokaryotes > Bacteria > Enterobacteria > Citrobacter)
Projected from a reference pathway through KEGG orthologs, so not all of it need apply to this organism.
Class: Environmental Information Processing > Membrane transport

## Interactions and regulation (reference wiring, genes placed by orthology)
- Key: -> activation, -| inhibition, => induced expression, =| repressed expression, --- binding, -+- dissociation, ..> indirect effect, -/- lost interaction, ... state change.
- CD187_07185 [ptsI] -> CD187_07190 [ptsH] (phosphorylation)
- CD187_07190 [ptsH] -> the complex of CD187_07180 [crr] + CD187_14425 [ptsG]; CD187_16875 [nagE]; the complex of CD187_04980 [malX]/CD187_12630 [malX] + CD187_07180 [crr]; CD187_06520 [scrA]; the complex of CD187_05390 [ascF] + CD187_07180 [crr]; the complex of CD187_21260 [treB] + CD187_07180 [crr]; CD187_07180 [crr]; the complex of CD187_00220 [celB]/CD187_13570 [celB]/CD187_20735 [celB] + CD187_00225 [celA]/CD187_13575 [celA]/CD187_22720 [celA] + CD187_00210 [celC]/CD187_13565 [celC]/CD187_22725 [celC]; CD187_00725 [mtlA]; the complex of CD187_10115 [manZ] + CD187_10120 [manY] + CD187_06090 [manXa]/CD187_10125 [manX]; the complex of CD187_22520 [sorM] + CD187_22515 [sorA] + CD187_22510 [sorB] + CD187_22505 [sorF]; the complex of CD187_02860 [agaV] + CD187_02850 [agaE] + CD187_02855 [agaW] + CD187_02845 [agaF]; CD187_02845 [agaF]; the complex of srlE + CD187_05445 [srlB] + srlA; CD187_10445 [gatC]; the complex of CD187_21565 [ulaA] + CD187_21555 [ulaC] + CD187_21560 [ulaB]; the complex of CD187_00255 [dgaB] + CD187_00250 [dgaA] + CD187_00265 [dgaD] + CD187_00260 [dgaC]; the complex of CD187_06105 [gfrD] + CD187_06100 [gfrC] (phosphorylation)
- The complex of CD187_07180 [crr] + CD187_14425 [ptsG] is linked to D-Glucose 6-phosphate (relation type not given)
- The complex of CD187_10115 [manZ] + CD187_10120 [manY] + CD187_06090 [manXa]/CD187_10125 [manX] is linked to D-Mannose 6-phosphate (relation type not given)
- CD187_16875 [nagE] is linked to N-Acetyl-D-glucosamine 6-phosphate (relation type not given)
- The complex of CD187_04980 [malX]/CD187_12630 [malX] + CD187_07180 [crr] is linked to Maltose 6'-phosphate/D-Glucose 6-phosphate (relation type not given)
- The complex of CD187_06105 [gfrD] + CD187_06100 [gfrC] is linked to Fructoselysine 6-phosphate/Glucoselysine-6-phosphate (relation type not given)
- The complex of CD187_22520 [sorM] + CD187_22515 [sorA] + CD187_22510 [sorB] + CD187_22505 [sorF] is linked to Sorbose 1-phosphate (relation type not given)
- CD187_06520 [scrA] is linked to Sucrose 6-phosphate (relation type not given)
- The complex of CD187_05390 [ascF] + CD187_07180 [crr] is linked to Arbutin 6-phosphate/Salicin 6-phosphate/6-Phospho-beta-D-glucosyl-(1,4)-D-glucose (relation type not given)
- CD187_02845 [agaF] is linked to D-Galactosamine 6-phosphate (relation type not given)
- The complex of CD187_02860 [agaV] + CD187_02850 [agaE] + CD187_02855 [agaW] + CD187_02845 [agaF] is linked to N-Acetyl-D-galactosamine 6-phosphate (relation type not given)
- CD187_07180 [crr] is linked to N-Acetylmuramic acid 6-phosphate (relation type not given)
- The complex of CD187_21260 [treB] + CD187_07180 [crr] is linked to alpha,alpha'-Trehalose 6-phosphate (relation type not given)
- The complex of CD187_00255 [dgaB] + CD187_00250 [dgaA] + CD187_00265 [dgaD] + CD187_00260 [dgaC] is linked to D-Glucosaminate-6-phosphate (relation type not given)
- CD187_10445 [gatC] is linked to Galactitol 1-phosphate (relation type not given)
- The complex of srlE + CD187_05445 [srlB] + srlA is linked to Sorbitol 6-phosphate (relation type not given)
- CD187_00725 [mtlA] is linked to D-Mannitol 1-phosphate (relation type not given)
- The complex of CD187_21565 [ulaA] + CD187_21555 [ulaC] + CD187_21560 [ulaB] is linked to L-Ascorbate 6-phosphate (relation type not given)
- The complex of CD187_00220 [celB]/CD187_13570 [celB]/CD187_20735 [celB] + CD187_00225 [celA]/CD187_13575 [celA]/CD187_22720 [celA] + CD187_00210 [celC]/CD187_13565 [celC]/CD187_22725 [celC] is linked to N,N'-Diacetylchitobiose 6'-phosphate/6-Phospho-beta-D-glucosyl-(1,4)-D-glucose (relation type not given)
- CD187_07185 [ptsI] -> CD187_08260 [fruB]/CD187_07190 [ptsH] (phosphorylation)
- CD187_08260 [fruB]/CD187_07190 [ptsH] -> CD187_00405 [fruA] group (CD187_00405 [fruA], CD187_08270 [fruA], CD187_00400 [fruAb], CD187_00395 [fruB]) (phosphorylation)
- D-Glucose is linked to the complex of CD187_07180 [crr] + CD187_14425 [ptsG] (relation type not given)
- D-Mannose is linked to the complex of CD187_10115 [manZ] + CD187_10120 [manY] + CD187_06090 [manXa]/CD187_10125 [manX] (relation type not given)
- CD187_08265 [fruK] is linked to beta-D-Fructose 1,6-bisphosphate (relation type not given)
- N-Acetyl-D-glucosamine is linked to CD187_16875 [nagE] (relation type not given)
- Maltose/D-Glucose is linked to the complex of CD187_04980 [malX]/CD187_12630 [malX] + CD187_07180 [crr] (relation type not given)
- Sorbose is linked to the complex of CD187_22520 [sorM] + CD187_22515 [sorA] + CD187_22510 [sorB] + CD187_22505 [sorF] (relation type not given)
- Fructoselysine/Glucoselysine is linked to the complex of CD187_06105 [gfrD] + CD187_06100 [gfrC] (relation type not given)
- CD187_04710 [ptsP] -> CD187_02515 [ptsO] (phosphorylation)
- CD187_02515 [ptsO] -> CD187_02525 [ptsN] (phosphorylation)
- Sucrose is linked to CD187_06520 [scrA] (relation type not given)
- Arbutin/Salicin/Cellobiose is linked to the complex of CD187_05390 [ascF] + CD187_07180 [crr] (relation type not given)
- N-Acetyl-D-galactosamine is linked to the complex of CD187_02860 [agaV] + CD187_02850 [agaE] + CD187_02855 [agaW] + CD187_02845 [agaF] (relation type not given)
- D-Galactosamine is linked to CD187_02845 [agaF] (relation type not given)
- Nitrogen is linked to CD187_02525 [ptsN] (relation type not given)
- alpha,alpha-Trehalose is linked to the complex of CD187_21260 [treB] + CD187_07180 [crr] (relation type not given)
- N-Acetylmuramate is linked to CD187_07180 [crr] (relation type not given)
- D-Sorbitol is linked to the complex of srlE + CD187_05445 [srlB] + srlA (relation type not given)
- Galactitol is linked to CD187_10445 [gatC] (relation type not given)
- 2-Amino-2-deoxy-D-gluconate is linked to the complex of CD187_00255 [dgaB] + CD187_00250 [dgaA] + CD187_00265 [dgaD] + CD187_00260 [dgaC] (relation type not given)
- Mannitol is linked to CD187_00725 [mtlA] (relation type not given)
- Ascorbate is linked to the complex of CD187_21565 [ulaA] + CD187_21555 [ulaC] + CD187_21560 [ulaB] (relation type not given)
- Cellobiose/Chitobiose is linked to the complex of CD187_00220 [celB]/CD187_13570 [celB]/CD187_20735 [celB] + CD187_00225 [celA]/CD187_13575 [celA]/CD187_22720 [celA] + CD187_00210 [celC]/CD187_13565 [celC]/CD187_22725 [celC] (relation type not given)

## Genes
- CD187_07185: phosphoenolpyruvate--protein phosphotransferase [K08483; EC 2.7.3.9]
- CD187_07190: phosphocarrier protein HPr [K02784]
- CD187_07180: glucose-specific phosphotransferase enzyme IIA component [K02777; EC 2.7.1.-]
- CD187_14425: PTS glucose transporter subunit IIBC [K02779; EC 2.7.1.199]
- CD187_16875: PTS N-acetyl glucosamine transporter subunit IIABC [K02804; EC 2.7.1.193]
- CD187_04980: PTS glucose transporter subunit IIB [K02791; EC 2.7.1.199, 2.7.1.208]
- CD187_12630: PTS sugar transporter subunit IIBC [K02791; EC 2.7.1.199, 2.7.1.208]
- CD187_06520: PTS sugar transporter subunit IIC [K02810; EC 2.7.1.211]
- CD187_05390: PTS cellobiose/arbutin/salicin transporter subunit IIBC [K02753; EC 2.7.1.-]
- CD187_21260: PTS trehalose transporter subunit IIBC [K02819; EC 2.7.1.201]
- CD187_00725: PTS mannitol transporter subunit IICBA [K02800; EC 2.7.1.197]
- CD187_00210: PTS lactose/cellobiose transporter subunit IIA [K02759; EC 2.7.1.196, 2.7.1.205]
- CD187_13565: PTS N N'-diacetylchitobiose transporter subunit IIA [K02759; EC 2.7.1.196, 2.7.1.205]
- CD187_22725: PTS lactose/cellobiose transporter subunit IIA [K02759; EC 2.7.1.196, 2.7.1.205]
- CD187_00225: PTS sugar transporter subunit IIB [K02760; EC 2.7.1.196, 2.7.1.205]
- CD187_13575: PTS sugar transporter subunit IIB [K02760; EC 2.7.1.196, 2.7.1.205]
- CD187_22720: PTS sugar transporter subunit IIB [K02760; EC 2.7.1.196, 2.7.1.205]
- CD187_00220: PTS cellobiose transporter subunit IIC [K02761]
- CD187_13570: PTS N,N'-diacetylchitobiose transporter subunit IIC [K02761]
- CD187_20735: PTS cellobiose transporter subunit IIC [K02761]
- CD187_06090: hypothetical protein [K02793; EC 2.7.1.191]
- CD187_10125: PTS mannose transporter subunit EIIAB [K02794; EC 2.7.1.191]
- CD187_10120: PTS mannose/fructose/sorbose transporter subunit IIC [K02795]
- CD187_10115: PTS mannose transporter subunit IID [K02796]
- CD187_06100: PTS sugar transporter subunit IIC [K19508]
- CD187_06105: PTS sugar transporter subunit IID [K19509]
- CD187_22505: PTS sorbose transporter subunit IIA [K02812; EC 2.7.1.206]
- CD187_22510: PTS fructose transporter subunit IIB [K02813; EC 2.7.1.206]
- CD187_22515: PTS mannose/fructose/sorbose transporter subunit IIC [K02814]
- CD187_22520: PTS mannose transporter subunit IID [K02815]
- CD187_02845: PTS N-acetylgalactosamine transporter subunit IIA [K02744; EC 2.7.1.-]
- CD187_02860: PTS N-acetylgalactosamine transporter subunit IIB [K02745; EC 2.7.1.-]
- CD187_02855: PTS mannose/fructose/sorbose/N-acetylgalactosamine transporter subunit IIC [K02746]
- CD187_02850: PTS N-acetylgalactosamine transporter subunit IID [K02747]
- CD187_00250: PTS fructose transporter subunit IIA [K17464; EC 2.7.1.203]
- CD187_00255: PTS system mannose/fructose/N-acetylgalactosamine-transporter subunit IIB [K17465; EC 2.7.1.203]
- CD187_00260: PTS sorbose transporter subunit IIC [K17466]
- CD187_00265: PTS fructose transporter subunit IID [K17467]
- CD187_05445: PTS glucitol/sorbitol transporter subunit IIA [K02781; EC 2.7.1.198]
- srlE (CD187_05450): PTS glucitol/sorbitol transporter subunit IIB [K02782; EC 2.7.1.198]
- srlA (CD187_05455): PTS glucitol/sorbitol transporter subunit IIC [K02783]
- CD187_10445: PTS galactitol transporter subunit IIC [K02775]
- CD187_21555: PTS ascorbate-specific transporter subunit IIA [K02821; EC 2.7.1.194]
- CD187_21560: PTS L-ascorbate transporter subunit IIB [K02822; EC 2.7.1.194]
- CD187_21565: PTS ascorbate transporter subunit IIC [K03475]
- CD187_08260: bifunctional PTS fructose transporter subunit IIA/HPr protein [K11183; EC 2.7.1.202]
- CD187_00405: PTS fructose transporter subunit IIC [K02770; EC 2.7.1.202]
- CD187_08270: PTS fructose transporter subunit EIIBC [K02770; EC 2.7.1.202]
- CD187_00400: PTS fructose transporter subunit IIB [K02769; EC 2.7.1.202]
- CD187_00395: PTS fructose transporter subunit IIA [K02768; EC 2.7.1.202]
- CD187_08265: 1-phosphofructokinase [K00882; EC 2.7.1.56]
- CD187_04710: phosphoenolpyruvate--protein phosphotransferase PtsP [K08484; EC 2.7.3.9]
- CD187_02515: HPr family phosphocarrier protein [K08485]
- CD187_02525: PTS IIA-like nitrogen regulatory protein PtsN [K02806; EC 2.7.1.-]
